One subsystem of AGORA2 Pantoea agglomerans 190, a genome-scale metabolic model of Pantoea agglomerans 190, version 2.01: 4 reactions and 4 genes.
Reactions are grouped by the subsystem they have in other AGORA2 strains.

- Adenine + 5-Phospho-alpha-D-ribose 1-diphosphate -> AMP + Diphosphate in the cytoplasm. Adenine Phosphoribosyltransferase (EC 2.4.2.7, 2.4.2.8), encoded by Pantoea_agglomerans_190__.RAST.CDS.1690.
- Guanine + 5-Phospho-alpha-D-ribose 1-diphosphate -> GMP + Diphosphate in the cytoplasm. Guanine Phosphoribosyltransferase (EC 2.4.2.22, 2.4.2.7, 2.4.2.8), encoded by Pantoea_agglomerans_190__.RAST.CDS.1443 or Pantoea_agglomerans_190__.RAST.CDS.1554.
- Hypoxanthine + 5-Phospho-alpha-D-ribose 1-diphosphate -> IMP + Diphosphate in the cytoplasm. Hypoxanthine Phosphoribosyltransferase (Hypoxanthine) (EC 2.4.2.8), encoded by Pantoea_agglomerans_190__.RAST.CDS.1443.
- 5-Phospho-alpha-D-ribose 1-diphosphate + uracil -> Diphosphate + UMP in the cytoplasm. uracil phosphoribosyltransferase (EC 2.4.2.9), encoded by Pantoea_agglomerans_190__.RAST.CDS.3665 and unknown gene.

Genes: Pantoea_agglomerans_190__.RAST.CDS.1690, Pantoea_agglomerans_190__.RAST.CDS.1443, Pantoea_agglomerans_190__.RAST.CDS.1554, Pantoea_agglomerans_190__.RAST.CDS.3665

Subsystem: Nucleotide salvage pathway